Organism: Sinorhizobium medicae WSM419. Proteins placed by automatic annotation (unreviewed entries).

Member: dTDP-4-dehydrorhamnose 3,5-epimerase (EC 5.1.3.13). Genes: Smed_4722 (A6UIN9), Smed_4813 (A6UIX6)
  dTDP-4-dehydro-6-deoxy-alpha-D-glucose = dTDP-4-dehydro-beta-L-rhamnose [RHEA:16969]
Member: dTDP-4-dehydrorhamnose reductase (EC 1.1.1.133). Genes: Smed_4724 (A6UIP1), Smed_4811 (A6UIX4)
  dTDP-beta-L-rhamnose + NADP(+) = dTDP-4-dehydro-beta-L-rhamnose + NADPH + H(+) [RHEA:21796]

Pathway: dTDP-L-rhamnose biosynthesis (carbohydrate biosynthesis) in Sinorhizobium medicae WSM419.
